# adam23
Organism: Xenopus tropicalis

Ligands in cell-cell communication lists:
1. lgi1: listed by ConnectomeDB2025; inferred from the human pair; PMID 18974846, 20220021, 22405860, 38194969
2. lgi2: listed by ConnectomeDB2025; inferred from the human pair; PMID 21829378
3. lgi4: listed by ConnectomeDB2025; inferred from the human pair; PMID 18974846, 20220021